Organism: Populus trichocarpa
Source: PlantGSEA

Genes (1):
Potri.001G074000

Set: KEGG_DNA_REPLICATION_LICENSING_FACTOR_MCM6
DNA replication licensing factor MCM6
